# Carbohydrate metabolism > sucrose metabolism > biosynthesis > sucrose-phosphate synthase

Organism: Pisum sativum
Source: MapMan bin assignment (PLAZA 5.0)

Genes assigned to this bin (3):
- Psat2g016640
- Psat5g173320
- Psat4g035880

Identifier: 3.1.2.7
Parent bin: Carbohydrate metabolism > sucrose metabolism > biosynthesis
